# Propanoate metabolism - Methanobacterium congolense
KEGG pathway mcub00640
Organism: Methanobacterium congolense (Prokaryotes > Archaea > Methanobacteriota > Methanobacterium)
Derived from the reference map by orthology, which does not show that the pathway is active here.
Class: Metabolism > Carbohydrate metabolism

## Reactions
- Propanoyl-CoA <=> Propionyladenylate. Propionyladenylate + CoA <=> AMP + Propanoyl-CoA (R00926, EC 6.2.1.1). Catalysed by acetyl-CoA synthetase: Acsm3 (MCBB_0192), acsA1 (MCBB_0775), acsA3 (MCBB_1709).
- Propionyladenylate <=> Propanoate. ATP + Propanoate <=> Diphosphate + Propionyladenylate (R01354, EC 6.2.1.1). Catalysed by acetyl-CoA synthetase: Acsm3, acsA1, acsA3.
- Propanoate <=> Propanoyl-CoA. ATP + Propanoate + CoA <=> ADP + Orthophosphate + Propanoyl-CoA (R00920, EC 6.2.1.13). Catalysed by acetate---CoA ligase (ADP-forming): MCBB_0936.
- Propanoyl-CoA => 2-Oxobutanoate. 2 Oxidized ferredoxin + 2-Oxobutanoate + CoA <=> 2 Reduced ferredoxin + Propanoyl-CoA + CO2 + 2 H+ (R01199, EC 1.2.7.1). Catalysed by pyruvate ferredoxin oxidoreductase alpha subunit: porA (MCBB_1789); pyruvate ferredoxin oxidoreductase beta subunit: porB (MCBB_1790); pyruvate ferredoxin oxidoreductase delta subunit: porD (MCBB_1788); pyruvate ferredoxin oxidoreductase gamma subunit: porC (MCBB_1787).
- Enzyme N6-(dihydrolipoyl)lysine => Enzyme N6-(lipoyl)lysine. Enzyme N6-(dihydrolipoyl)lysine + NAD+ <=> Enzyme N6-(lipoyl)lysine + NADH + H+ (R07618, EC 1.8.1.4). Catalysed by dihydrolipoyl dehydrogenase: GR (MCBB_0595).
- Succinate <=> Succinyl-CoA. ATP + Succinate + CoA <=> ADP + Orthophosphate + Succinyl-CoA (R00405, EC 6.2.1.5). Catalysed by succinyl-CoA synthetase alpha subunit: sucD (MCBB_1593); succinyl-CoA synthetase beta subunit: sucC (MCBB_0237).

## Compounds on the reference map, across all species
Acetyl-CoA; Succinate; Thiamin diphosphate; Malonyl-CoA; Succinyl-CoA; beta-Alanine; Propanoyl-CoA; 2-Oxobutanoate; Glycerone phosphate; Propanoate; (S)-Lactate; 3-Oxopropanoate; (S)-Lactaldehyde; Propanal; Acrylic acid; Methylglyoxal; Propane-1,2-diol; (S)-Methylmalonyl-CoA; Propynoate; Lactoyl-CoA; Propenoyl-CoA; 3-Hydroxypropanoate; (R)-Methylmalonyl-CoA; Methylmalonate; 2-Methylcitrate; beta-Alanyl-CoA; Propanoyl phosphate; (Z)-But-2-ene-1,2,3-tricarboxylate; (2S,3R)-3-Hydroxybutane-1,2,3-tricarboxylate; Hydroxyacetone; 3-Hydroxypropionyl-CoA; Propane-1-ol; Propionyladenylate; 2-Hydroxybutanoic acid; 3-Oxopropionyl-CoA; (S)-Methylmalonate semialdehyde; Enzyme N6-(lipoyl)lysine; Enzyme N6-(dihydrolipoyl)lysine; 2-(alpha-Hydroxypropyl)thiamine diphosphate; Enzyme N6-(S-propyldihydrolipoyl)lysine; 2-Methyl-trans-aconitate

## Related pathways
- Glycolysis / Gluconeogenesis; Citrate cycle (TCA cycle); Glycine, serine and threonine metabolism; Cysteine and methionine metabolism; Valine, leucine and isoleucine degradation; beta-Alanine metabolism; Pyruvate metabolism; C5-Branched dibasic acid metabolism; Pantothenate and CoA biosynthesis
